# Mycolic acid biosynthesis - Alteromonas marina
KEGG pathway amab00074
Organism: Alteromonas marina (Prokaryotes > Bacteria > other Gammaproteobacteria > Alteromonas)
Genes are placed on KEGG's reference pathway by orthology. The organism may not use every step.
Only part of this genome's gene assignments is listed here.
Class: Metabolism > Lipid metabolism

## Reactions
Malonyl-CoA + Acyl-carrier protein => Malonyl-[acyl-carrier protein]. Malonyl-CoA + Acyl-carrier protein <=> CoA + Malonyl-[acyl-carrier protein] (R01626, EC 2.3.1.39). Catalysed by [acyl-carrier-protein] S-malonyltransferase: fabD (ACI7YQ_08085).
Apo-[acyl-carrier protein] => Acyl-carrier protein. CoA + Apo-[acyl-carrier protein] <=> Adenosine 3',5'-bisphosphate + Acyl-carrier protein (R01625, EC 2.7.8.7). Catalysed by holo-[acyl-carrier protein] synthase: acpS (ACI7YQ_03375).
